(R)-noradrenaline biosynthesis in Callithrix jacchus

Class: Catecholamine biosynthesis. Proteins placed by automatic annotation (unreviewed entries).

Sub-pathway: (R)-noradrenaline from dopamine
Step 1 of 1: dopamine beta-monooxygenase (EC 1.14.17.1). Genes: DBH (F7HGP4)
  dopamine + 2 L-ascorbate + O2 = (R)-noradrenaline + 2 monodehydro-L-ascorbate radical + H2O [RHEA:19117]
